A KEGG organism pathway
Organism: Streptomyces actuosus (Prokaryotes > Bacteria > Actinomycetota > Streptomyces)
Genes are placed on KEGG's reference pathway by orthology. The organism may not use every step.
Only part of this genome's gene assignments is listed here.

## Reactions
  L-Tryptophan => L-Formylkynurenine. L-Tryptophan + Oxygen <=> L-Formylkynurenine (R00678, EC 1.13.11.11). Catalysed by tryptophan 2,3-dioxygenase: DMT42_00425, DMT42_20905.
  3-Hydroxy-L-kynurenine => 3-Hydroxyanthranilate. 3-Hydroxy-L-kynurenine + H2O <=> 3-Hydroxyanthranilate + L-Alanine (R02668, EC 3.7.1.3). Catalysed by kynureninase: DMT42_00415, kynU (DMT42_20910).
  2-Amino-3-carboxymuconate semialdehyde => 2-Aminomuconate semialdehyde. 2-Amino-3-carboxymuconate semialdehyde <=> 2-Aminomuconate semialdehyde + CO2 (R04323, EC 4.1.1.45). Catalysed by aminocarboxymuconate-semialdehyde decarboxylase: DMT42_03400.
  Anthranilate => 3-Hydroxyanthranilate. Anthranilate + FADH2 + Oxygen <=> 3-Hydroxyanthranilate + FAD + H2O (R09517, EC 1.14.14.8). Catalysed by anthranilate 3-monooxygenase (FAD) / 4-hydroxyphenylacetate 3-monooxygenase: DMT42_33040.
  3-Hydroxyanthranilate => Cinnavalininate. 2 3-Hydroxyanthranilate + 4 Oxygen <=> Cinnavalininate + 2 Superoxide + 2 Hydrogen peroxide + 2 H+ (R02670, EC 1.11.1.21, 1.11.1.6). Catalysed by catalase: DMT42_02085, DMT42_25935, DMT42_30590; catalase-peroxidase: katG (DMT42_32695), katG (DMT42_33275).
  Indolepyruvate => Indole-3-acetaldehyde. Indolepyruvate <=> Indole-3-acetaldehyde + CO2 (R01974, EC 4.1.1.74). Catalysed by indolepyruvate decarboxylase: DMT42_01490.
  Indole-3-acetaldehyde => Indole-3-acetate. Indole-3-acetaldehyde + NAD+ + H2O <=> Indole-3-acetate + NADH + H+ (R02678, EC 1.2.1.3). Catalysed by aldehyde dehydrogenase (NAD+): DMT42_02990, DMT42_07615, DMT42_21690, DMT42_24460.
  (Indol-3-yl)acetamide => Indole-3-acetate. (Indol-3-yl)acetamide + H2O <=> Indole-3-acetate + Ammonia (R03096, EC 3.5.1.4). Catalysed by amidase: DMT42_33535, DMT42_33820.
  L-Formylkynurenine => Formylanthranilate. L-Formylkynurenine + H2O <=> Formylanthranilate + L-Alanine (R03936, EC 3.7.1.3). Catalysed by kynureninase: DMT42_00415, kynU.
  L-Kynurenine => Anthranilate. L-Kynurenine + H2O <=> Anthranilate + L-Alanine (R00987, EC 3.7.1.3). Catalysed by kynureninase: DMT42_00415, kynU.
  3-Hydroxykynurenamine => 4,8-Dihydroxyquinoline. 3-Hydroxykynurenamine + Oxygen <=> 4,8-Dihydroxyquinoline + Ammonia + Hydrogen peroxide (R04907, EC 1.4.3.4). Catalysed by monoamine oxidase: DMT42_00815, DMT42_00890, DMT42_08030.
  2-Oxoadipate => Glutaryl-CoA. 2-Oxoadipate + CoA + NAD+ <=> Glutaryl-CoA + CO2 + NADH + H+ (R01933, EC 1.2.1.-). Catalysed by dihydrolipoyl dehydrogenase: lpdA (DMT42_10975), lpdA (DMT42_29925), lpdA (DMT42_31140).
  Glutaryl-CoA => Crotonoyl-CoA. Glutaryl-CoA + Electron-transferring flavoprotein <=> Crotonoyl-CoA + Reduced electron-transferring flavoprotein + CO2 (R02488, EC 1.3.8.6). Catalysed by glutaryl-CoA dehydrogenase: DMT42_07875.
  Crotonoyl-CoA => (S)-3-Hydroxybutanoyl-CoA. (S)-3-Hydroxybutanoyl-CoA <=> Crotonoyl-CoA + H2O (R03026, EC 4.2.1.17). Catalysed by enoyl-CoA hydratase: DMT42_27145; 3-hydroxyacyl-CoA dehydrogenase / enoyl-CoA hydratase / 3-hydroxybutyryl-CoA epimerase: DMT42_32335.
  (S)-3-Hydroxybutanoyl-CoA => Acetoacetyl-CoA. (S)-3-Hydroxybutanoyl-CoA + NAD+ <=> Acetoacetyl-CoA + NADH + H+ (R01975, EC 1.1.1.35). Catalysed by 3-hydroxyacyl-CoA dehydrogenase / enoyl-CoA hydratase / 3-hydroxybutyryl-CoA epimerase: DMT42_32335.
  Acetoacetyl-CoA => Acetyl-CoA. 2 Acetyl-CoA <=> CoA + Acetoacetyl-CoA (R00238, EC 2.3.1.9). Catalysed by acetyl-CoA C-acetyltransferase: DMT42_16170, DMT42_26780, DMT42_32330.
  5-Hydroxykynurenamine => 4,6-Dihydroxyquinoline. 5-Hydroxykynurenamine + H2O + Oxygen <=> 4,6-Dihydroxyquinoline + Ammonia + Hydrogen peroxide + H2O (R04908, EC 1.4.3.4). Catalysed by monoamine oxidase: DMT42_00815, DMT42_00890, DMT42_08030.
  Serotonin => 5-Hydroxyindoleacetaldehyde. Serotonin + H2O + Oxygen <=> 5-Hydroxyindoleacetaldehyde + Ammonia + Hydrogen peroxide (R02908, EC 1.4.3.4). Catalysed by monoamine oxidase: DMT42_00815, DMT42_00890, DMT42_08030.
  5-Hydroxyindoleacetaldehyde => 5-Hydroxyindoleacetate. 5-Hydroxyindoleacetaldehyde + NAD+ + H2O <=> 5-Hydroxyindoleacetate + H+ + NADH (R04903, EC 1.2.1.3). Catalysed by aldehyde dehydrogenase (NAD+): DMT42_02990, DMT42_07615, DMT42_21690, DMT42_24460.
  Melatonin => 6-Hydroxymelatonin. Melatonin + [Reduced NADPH---hemoprotein reductase] + Oxygen <=> 6-Hydroxymelatonin + [Oxidized NADPH---hemoprotein reductase] + H2O (R03629, EC 1.14.14.1). Catalysed by cytochrome P450 / NADPH-cytochrome P450 reductase: DMT42_34680.
  Tryptamine => Indole-3-acetaldehyde. Tryptamine + H2O + Oxygen <=> Indole-3-acetaldehyde + Ammonia + Hydrogen peroxide (R02173, EC 1.4.3.4). Catalysed by monoamine oxidase: DMT42_00815, DMT42_00890, DMT42_08030.

The pathway described above: Tryptophan metabolism - Streptomyces actuosus
KEGG pathway sact00380
Class: Metabolism > Amino acid metabolism
